AMP biosynthesis via de novo pathway in Roseovarius litorisediminis

Class: Purine metabolism. Proteins placed by automatic annotation (unreviewed entries).

Sub-pathway: AMP from IMP
Step 1 of 2: adenylosuccinate synthase (EC 6.3.4.4). Genes: purA (PEL8287_00690, A0A1Y5REU3)
  IMP + L-aspartate + GTP = N(6)-(1,2-dicarboxyethyl)-AMP + GDP + phosphate + 2 H(+) [RHEA:15753]
Step 2 of 2: adenylosuccinate lyase (EC 4.3.2.2). Genes: purB (PEL8287_01733, A0A1Y5SAX2)
  (2S)-2-[5-amino-1-(5-phospho-beta-D-ribosyl)imidazole-4-carboxamido]succinate = 5-amino-1-(5-phospho-beta-D-ribosyl)imidazole-4-carboxamide + fumarate [RHEA:23920]
  N(6)-(1,2-dicarboxyethyl)-AMP = fumarate + AMP [RHEA:16853]
